Organism: Parambassis ranga. Proteins placed by automatic annotation (unreviewed entries).

Member: Delta(14)-sterol reductase (EC 1.3.1.70). Genes: lbr (A0A6P7HSB9)
  4,4-dimethyl-5alpha-cholesta-8,24-dien-3beta-ol + NADP(+) = 4,4-dimethyl-5alpha-cholesta-8,14,24-trien-3beta-ol + NADPH + H(+) [RHEA:18561]
  5alpha-cholest-8,14-dien-3beta-ol + NADPH + H(+) = 5alpha-cholest-8-en-3beta-ol + NADP(+) [RHEA:46456]
  4,4-dimethyl-8,14-cholestadien-3beta-ol + NADPH + H(+) = 4,4-dimethyl-5alpha-cholest-8-en-3beta-ol + NADP(+) [RHEA:46812]
Member: diphosphomevalonate decarboxylase (EC 4.1.1.33). Genes: mvda (A0A6P7HWF0)
  (R)-5-diphosphomevalonate + ATP = isopentenyl diphosphate + ADP + CO2 + phosphate [RHEA:23732]
Member: 7-dehydrocholesterol reductase (EC 1.3.1.21). Genes: dhcr7 (A0A6P7HVI0)
  cholesterol + NADP(+) = 7-dehydrocholesterol + NADPH + H(+) [RHEA:23984]
  7-dehydrodesmosterol + NADPH + H(+) = desmosterol + NADP(+) [RHEA:46740]
Member: Delta(14)-sterol reductase (EC 1.3.1.70). Genes: lbr (A0A6P7HD52)
  5alpha-cholest-8,14-dien-3beta-ol + NADPH + H(+) = 5alpha-cholest-8-en-3beta-ol + NADP(+) [RHEA:46456]
  4,4-dimethyl-8,14-cholestadien-3beta-ol + NADPH + H(+) = 4,4-dimethyl-5alpha-cholest-8-en-3beta-ol + NADP(+) [RHEA:46812]
  4,4-dimethyl-5alpha-cholesta-8,24-dien-3beta-ol + NADP(+) = 4,4-dimethyl-5alpha-cholesta-8,14,24-trien-3beta-ol + NADPH + H(+) [RHEA:18561]
Member: Delta(14)-sterol reductase (EC 1.3.1.70). Genes: lbr (A0A6P7HNC3), tm7sf2 (A0A6P7JQA0)
  4,4-dimethyl-8,14-cholestadien-3beta-ol + NADPH + H(+) = 4,4-dimethyl-5alpha-cholest-8-en-3beta-ol + NADP(+) [RHEA:46812]
  5alpha-cholest-8,14-dien-3beta-ol + NADPH + H(+) = 5alpha-cholest-8-en-3beta-ol + NADP(+) [RHEA:46456]
  4,4-dimethyl-5alpha-cholesta-8,24-dien-3beta-ol + NADP(+) = 4,4-dimethyl-5alpha-cholesta-8,14,24-trien-3beta-ol + NADPH + H(+) [RHEA:18561]

Pathway: cholesterol biosynthesis (steroid biosynthesis) in Parambassis ranga.
